Methionine biosynthesis: orthologous groups in bacteria and archaea

Protein families (COGs) that take part:

- ThrA (COG0460): Homoserine dehydrogenase; EC 1.1.1.3. Reaction: (1) L-homoserine + NAD(+) = L-aspartate 4-semialdehyde + NADH + H(+). (2) L-homoserine + NADP(+) = L-aspartate 4-semialdehyde + NADPH + H(+). Category: Amino acid transport and metabolism. Found in 1996 of 2296 genomes (most in Gammaproteobacteria 308, Alphaproteobacteria 271, Actinomycetota 243, Bacteroidota 176). PMID:29124164. PDB 5AVO
- MetA (COG1897): Homoserine O-succinyltransferase; EC 2.3.1.46. Reaction: L-homoserine + succinyl-CoA = O-succinyl-L-homoserine + CoA. Category: Amino acid transport and metabolism. Found in 620 of 2296 genomes (most in Gammaproteobacteria 168, Alphaproteobacteria 132, Clostridia 106, Bacilli 92). PDB 2GHR
- MetC (COG0626): Cystathionine gamma-synthase; EC 2.5.1.48. Reaction: O-succinyl-L-homoserine + L-cysteine = L,L-cystathionine + succinate + H(+). Category: Amino acid transport and metabolism. Found in 1672 of 2296 genomes (most in Gammaproteobacteria 302, Alphaproteobacteria 279, Actinomycetota 223, Betaproteobacteria 159). PDB 1CL1
- MET2 (COG2021): Homoserine O-acetyltransferase; EC 2.3.1.31. Reaction: L-homoserine + acetyl-CoA = O-acetyl-L-homoserine + CoA. Category: Amino acid transport and metabolism. Found in 1126 of 2296 genomes (most in Actinomycetota 181, Alphaproteobacteria 169, Gammaproteobacteria 153, Betaproteobacteria 149). PDB 2VAT
- MET17 (COG2873): O-acetylhomoserine sulfhydrylase; EC 2.5.1.49. Reaction: O-acetyl-L-homoserine + methanethiol = L-methionine + acetate + H(+). Category: Amino acid transport and metabolism. Found in 1353 of 2296 genomes (most in Alphaproteobacteria 213, Actinomycetota 195, Gammaproteobacteria 146, Bacteroidota 139). PDB 2CTZ
- MetE (COG0620): Methionine synthase II (cobalamin-independent); EC 2.1.1.14. Reaction: 5-methyltetrahydropteroyltri-L-glutamate + L-homocysteine = tetrahydropteroyltri-L-glutamate + L-methionine. Category: Amino acid transport and metabolism. Found in 1209 of 2296 genomes (most in Gammaproteobacteria 241, Actinomycetota 189, Alphaproteobacteria 124, Betaproteobacteria 116). PDB 1T7L
- MetH1 (COG0646): Methionine synthase I (cobalamin-dependent), methyltransferase domain; EC 2.1.1.13. Reaction: (6S)-5-methyl-5,6,7,8-tetrahydrofolate + L-homocysteine = (6S)-5,6,7,8-tetrahydrofolate + L-methionine. Category: Amino acid transport and metabolism. Found in 1573 of 2296 genomes (most in Gammaproteobacteria 253, Alphaproteobacteria 248, Bacteroidota 172, Actinomycetota 164). PDB 1LT7
- MetH2 (COG1410): Methionine synthase I, cobalamin-binding domain; EC 2.1.1.13. Reaction: (6S)-5-methyl-5,6,7,8-tetrahydrofolate + L-homocysteine = (6S)-5,6,7,8-tetrahydrofolate + L-methionine. Category: Amino acid transport and metabolism. Found in 1549 of 2296 genomes (most in Gammaproteobacteria 252, Alphaproteobacteria 248, Bacteroidota 168, Actinomycetota 154). PDB 4DJD
- MetK (COG0192): S-adenosylmethionine synthetase; EC 2.5.1.6. Reaction: L-methionine + ATP + H2O = S-adenosyl-L-methionine + phosphate + diphosphate. Category: Amino acid transport and metabolism. Found in 2040 of 2296 genomes (most in Gammaproteobacteria 323, Alphaproteobacteria 285, Actinomycetota 252, Bacteroidota 187). PDB 1FUG
- MetK2 (COG1812): Archaeal S-adenosylmethionine synthetase; EC 2.5.1.6. Reaction: L-methionine + ATP + H2O = S-adenosyl-L-methionine + phosphate + diphosphate. Category: Amino acid transport and metabolism. Found in 205 of 2296 genomes (most in Euryarchaeota 102, Crenarchaeota 29, Thermoplasmatota 15, Thermodesulfobacteriota 9). PDB 4HPV
